One subsystem of L2_c (haecon-GEM), a genome-scale metabolic model of Haemonchus contortus: 5 reactions and 4 genes.

1. L-glutamate:NADP+ oxidoreductase (deaminating), EC 1.4.1.3
   AKG + 2 H+ + NADPH + NH3 → glutamate + H2O + NADP+  (mitochondria)
   Genes: V3C99_009365

2. MAR03827
   AKG + MAM01370m ⇌ glutamate + OAA  (mitochondria)

3. L-asparagine amidohydrolase, EC 3.5.1.1, 3.5.1.38
   asparagine + H2O → aspartate + H+ + NH3  (cytosol)
   Genes: V3C99_015056

4. MAR03829
   AKG + aspartate ⇌ glutamate + OAA  (cytosol)

5. L-Alanine:2-oxoglutarate aminotransferase, EC 2.6.1.2
   glutamate + pyruvate → AKG + alanine  (cytosol)
   Genes: V3C99_005702 or V3C99_005703

Genes: V3C99_009365, V3C99_005702, V3C99_005703, V3C99_015056

Subsystem: Alanine, aspartate and glutamate metabolism